Pathway: Amino sugar and nucleotide sugar metabolism - Kurthia sp. 11kri321
KEGG pathway kur00520
Organism: Kurthia sp. 11kri321 (Prokaryotes > Bacteria > Bacilli > Kurthia)
Projected from a reference pathway through KEGG orthologs, so not all of it need apply to this organism.
Class: Metabolism > Glycan biosynthesis and metabolism

## UDP-MurNAc biosynthesis, Fru-6P => UDP-MurNAc (module M00995, complete in this genome)
1. D-Fructose 6-phosphate => D-Glucosamine 6-phosphate. L-Glutamine + D-Fructose 6-phosphate <=> L-Glutamate + D-Glucosamine 6-phosphate (R00768, EC 2.6.1.16). Catalysed by glutamine---fructose-6-phosphate transaminase (isomerizing): glmS (ASO14_90).
2. D-Glucosamine 6-phosphate <=> alpha-D-Glucosamine 1-phosphate. alpha-D-Glucosamine 1-phosphate <=> D-Glucosamine 6-phosphate (R02060, EC 5.4.2.10). Catalysed by phosphoglucosamine mutase: glmM (ASO14_89).
3. alpha-D-Glucosamine 1-phosphate => N-Acetyl-alpha-D-glucosamine 1-phosphate. Acetyl-CoA + alpha-D-Glucosamine 1-phosphate <=> CoA + N-Acetyl-alpha-D-glucosamine 1-phosphate (R05332, EC 2.3.1.157). Catalysed by bifunctional UDP-N-acetylglucosamine pyrophosphorylase / glucosamine-1-phosphate N-acetyltransferase: glmU (ASO14_2841).
4. N-Acetyl-alpha-D-glucosamine 1-phosphate => UDP-N-acetyl-alpha-D-glucosamine. UTP + N-Acetyl-alpha-D-glucosamine 1-phosphate <=> Diphosphate + UDP-N-acetyl-alpha-D-glucosamine (R00416, EC 2.7.7.23). Catalysed by bifunctional UDP-N-acetylglucosamine pyrophosphorylase / glucosamine-1-phosphate N-acetyltransferase: glmU.
5. UDP-N-acetyl-alpha-D-glucosamine => UDP-N-acetyl-3-(1-carboxyvinyl)-D-glucosamine. Phosphoenolpyruvate + UDP-N-acetyl-alpha-D-glucosamine <=> UDP-N-acetyl-3-(1-carboxyvinyl)-D-glucosamine + Orthophosphate (R00660, EC 2.5.1.7). Catalysed by UDP-N-acetylglucosamine 1-carboxyvinyltransferase: murA (ASO14_2547), murA (ASO14_2519).
6. UDP-N-acetyl-3-(1-carboxyvinyl)-D-glucosamine => UDP-N-acetylmuramate. UDP-N-acetylmuramate + NAD+ <=> UDP-N-acetyl-3-(1-carboxyvinyl)-D-glucosamine + NADH + H+ (R03191, EC 1.3.1.98). Catalysed by UDP-N-acetylmuramate dehydrogenase: murB (ASO14_267). Alternatively: UDP-N-acetylmuramate + NADP+ <=> UDP-N-acetyl-3-(1-carboxyvinyl)-D-glucosamine + NADPH + H+ (R03192, EC 1.3.1.98). Catalysed by UDP-N-acetylmuramate dehydrogenase: murB.

## Further reactions
* D-Glucosamine 6-phosphate => D-Fructose 6-phosphate. D-Glucosamine 6-phosphate + H2O <=> D-Fructose 6-phosphate + Ammonia (R00765, EC 3.5.99.6). Catalysed by glucosamine-6-phosphate deaminase: ASO14_1055.
* UDP-N-acetyl-alpha-D-glucosamine <=> UDP-N-acetyl-D-mannosamine (R00420, EC 5.1.3.14). Catalysed by UDP-N-acetylglucosamine 2-epimerase (non-hydrolysing): ASO14_2530.
* N-Acetyl-D-glucosamine 6-phosphate => D-Glucosamine 6-phosphate. N-Acetyl-D-glucosamine 6-phosphate + H2O <=> D-Glucosamine 6-phosphate + Acetate (R02059, EC 3.5.1.25). Catalysed by N-acetylglucosamine-6-phosphate deacetylase: nagA (ASO14_1048).
* N-Acetyl-D-glucosamine => N-Acetyl-D-glucosamine 6-phosphate. Protein N(pi)-phospho-L-histidine + N-Acetyl-D-glucosamine <=> Protein histidine + N-Acetyl-D-glucosamine 6-phosphate (R05199, EC 2.7.1.193). Catalysed by N-acetylglucosamine PTS system EIICBA or EIICB component: nagE (ASO14_1047).
* Chitobiose => N-Acetyl-D-glucosamine. Chitobiose + H2O <=> 2 N-Acetyl-D-glucosamine (R00022, EC 3.2.1.52). Catalysed by hexosaminidase: ASO14_2044.
* D-Fructose => D-Fructose 6-phosphate. ATP + D-Fructose <=> ADP + D-Fructose 6-phosphate (R00760, EC 2.7.1.4). Catalysed by fructokinase: ASO14_2793.

## Other genes on the map
* pseB (ASO14_2417): UDP-N-acetylglucosamine 4,6-dehydratase [K15894; EC 4.2.1.115]
* ASO14_2415: hypothetical protein [K15897; EC 3.6.1.57]

## Modules complete in this genome
* UDP-GlcNAc biosynthesis, prokaryotes, Fru-6P => UDP-GlcNAc (M00909)
* UDP-MurNAc biosynthesis, Fru-6P => UDP-MurNAc (M00995)
